Protein biosynthesis > ribosome biogenesis > small ribosomal subunit (SSU) > SSU proteome > component eS21
Cucumis sativus, MapMan bin assignment (MapMan store resource 536)

Identifier: 17.1.3.1.25
Parent bin: Protein biosynthesis > ribosome biogenesis > small ribosomal subunit (SSU) > SSU proteome

Genes assigned to this bin (2):
- csav3_6g017200
- csav3_3g014610
